Pathway: Cysteine and methionine metabolism - Sinorhizobium terangae
KEGG pathway steg00270
Organism: Sinorhizobium terangae (Prokaryotes > Bacteria > Alphaproteobacteria > Sinorhizobium)
Genes are placed on KEGG's reference pathway by orthology. The organism may not use every step.
Class: Metabolism > Amino acid metabolism

Methionine biosynthesis, aspartate => homoserine => methionine (module M00017, complete in this genome)
Step 1: L-Aspartate => 4-Phospho-L-aspartate. ATP + L-Aspartate <=> ADP + 4-Phospho-L-aspartate (R00480, EC 2.7.2.4). Catalysed by aspartate kinase: QA637_13260.
Step 2: 4-Phospho-L-aspartate => L-Aspartate 4-semialdehyde. L-Aspartate 4-semialdehyde + Orthophosphate + NADP+ <=> 4-Phospho-L-aspartate + NADPH + H+ (R02291, EC 1.2.1.11). Catalysed by aspartate-semialdehyde dehydrogenase: QA637_16565.
Step 3: L-Aspartate 4-semialdehyde <=> L-Homoserine. L-Homoserine + NAD+ <=> L-Aspartate 4-semialdehyde + NADH + H+ (R01773, EC 1.1.1.3). Catalysed by homoserine dehydrogenase: QA637_05990. Alternatively: L-Homoserine + NADP+ <=> L-Aspartate 4-semialdehyde + NADPH + H+ (R01775, EC 1.1.1.3). Catalysed by homoserine dehydrogenase: QA637_05990.
Step 4: L-Homoserine <=> O-Succinyl-L-homoserine. Succinyl-CoA + L-Homoserine <=> CoA + O-Succinyl-L-homoserine (R01777, EC 2.3.1.46). Catalysed by homoserine O-succinyltransferase/O-acetyltransferase: metA (QA637_15925).
Step 5: O-Succinyl-L-homoserine => L-Cystathionine. O-Succinyl-L-homoserine + L-Cysteine <=> L-Cystathionine + Succinate (R03260, EC 2.5.1.48). Catalysed by cystathionine gamma-synthase: metB (QA637_19545).
Step 6: From the product of step 3: L-Homoserine => O-Phospho-L-homoserine. Reaction R01771. No gene is listed for this step.
Step 7: O-Phospho-L-homoserine => L-Cystathionine. Reaction R13363. No gene is listed for this step.
Step 8: L-Cystathionine => L-Homocysteine. L-Cystathionine + H2O <=> L-Homocysteine + Ammonia + Pyruvate (R01286, EC 4.4.1.13). Catalysed by cysteine-S-conjugate beta-lyase: QA637_05605, QA637_28285; cysteine-S-conjugate beta-lyase: QA637_28965.
Step 9: L-Homocysteine => L-Methionine. 5-Methyltetrahydrofolate + L-Homocysteine <=> Tetrahydrofolate + L-Methionine (R00946, EC 2.1.1.13). Catalysed by 5-methyltetrahydrofolate--homocysteine methyltransferase: bmt (QA637_08445), QA637_08535, metH (QA637_15165).

Cysteine biosynthesis, serine => cysteine (module M00021, complete in this genome)
Step 1: L-Serine <=> O-Acetyl-L-serine. L-Serine + Acetyl-CoA <=> O-Acetyl-L-serine + CoA (R00586, EC 2.3.1.30). Catalysed by serine O-acetyltransferase: cysE (QA637_05625).
Step 2: O-Acetyl-L-serine + Hydrogen sulfide => L-Cysteine. O-Acetyl-L-serine + Hydrogen sulfide <=> L-Cysteine + Acetate (R00897, EC 2.5.1.47). Catalysed by cysteine synthase: QA637_06495, cysK (QA637_18550).

Methionine degradation (module M00035, partly present)
Step 1: L-Methionine => S-Adenosyl-L-methionine. Orthophosphate + Diphosphate + S-Adenosyl-L-methionine <=> ATP + L-Methionine + H2O (R00177, EC 2.5.1.6). Catalysed by S-adenosylmethionine synthetase: metK (QA637_00240).
Step 2: S-Adenosyl-L-methionine => S-Adenosyl-L-homocysteine. Reaction R04858. No gene is listed for this step.
Step 3: S-Adenosyl-L-homocysteine => L-Homocysteine. S-Adenosyl-L-homocysteine + H2O <=> Adenosine + L-Homocysteine (R00192, EC 3.13.2.1). Catalysed by adenosylhomocysteinase: ahcY (QA637_16900).
Step 4: L-Serine + L-Homocysteine => L-Cystathionine. Reaction R01290. No gene is listed for this step.

Further reactions
  5'-Methylthioadenosine => 5-Methylthio-D-ribose. 5'-Methylthioadenosine + H2O <=> Adenine + 5-Methylthio-D-ribose (R01401, EC 3.2.2.9). Catalysed by adenosylhomocysteine nucleosidase: QA637_18400.
  5'-Methylthioadenosine => S-Methyl-5-thio-D-ribose 1-phosphate. 5'-Methylthioadenosine + Orthophosphate <=> Adenine + S-Methyl-5-thio-D-ribose 1-phosphate (R01402, EC 2.4.2.28). Catalysed by purine-nucleoside/S-methyl-5'-thioadenosine phosphorylase / adenosine deaminase: pgeF (QA637_11735).
  4-Methylthio-2-oxobutanoic acid => L-Methionine. 4-Methylthio-2-oxobutanoic acid + L-Glutamate <=> L-Methionine + 2-Oxoglutarate (R07396, EC 2.6.1.57). Catalysed by aromatic-amino-acid transaminase: tatA (QA637_18380).
  S-Adenosyl-L-homocysteine => S-Ribosyl-L-homocysteine. S-Adenosyl-L-homocysteine + H2O <=> S-Ribosyl-L-homocysteine + Adenine (R00194, EC 3.2.2.9). Catalysed by adenosylhomocysteine nucleosidase: QA637_18400.
  L-Methionine => Methanethiol. L-Methionine + H2O <=> Methanethiol + Ammonia + 2-Oxobutanoate (R00654, EC 4.4.1.11). Catalysed by methionine-gamma-lyase: QA637_11420.
  Methanethiol => L-Methionine. O-Acetyl-L-homoserine + Methanethiol <=> L-Methionine + Acetate (R00651, EC 2.5.1.49). Catalysed by O-acetylhomoserine (thiol)-lyase: QA637_04385.
  S-Adenosyl-L-methionine => N-Acyl-L-homoserine lactone + 5'-Methylthioadenosine. Acyl-[acyl-carrier protein] + S-Adenosyl-L-methionine <=> Acyl-carrier protein + 5'-Methylthioadenosine + N-Acyl-L-homoserine lactone (R08940, EC 2.3.1.184). Catalysed by acyl homoserine lactone synthase: QA637_30850, traI (QA637_25735); acyl homoserine lactone synthase: QA637_07790.
  L-Homoserine => O-Acetyl-L-homoserine. Acetyl-CoA + L-Homoserine <=> CoA + O-Acetyl-L-homoserine (R01776, EC 2.3.1.31). Catalysed by homoserine O-succinyltransferase/O-acetyltransferase: metA.
  O-Acetyl-L-homoserine => L-Homocysteine. O-Acetyl-L-homoserine + Hydrogen sulfide <=> L-Homocysteine + Acetate (R01287, EC 2.5.1.49). Catalysed by O-acetylhomoserine (thiol)-lyase: QA637_04385.
  O-Acetyl-L-homoserine => L-Homocysteine. O-Acetyl-L-homoserine + Thiosulfate + Thioredoxin + H+ <=> L-Homocysteine + Sulfite + Thioredoxin disulfide + Acetate (R02026). Catalysed by cystathionine gamma-synthase: metB; O-acetylhomoserine (thiol)-lyase: QA637_04385.
  O-Acetyl-L-homoserine => L-Cystathionine. O-Acetyl-L-homoserine + L-Cysteine <=> L-Cystathionine + Acetate (R03217, EC 2.5.1.48). Catalysed by cystathionine gamma-synthase: metB.
  O-Succinyl-L-homoserine => 2-Oxobutanoate. O-Succinyl-L-homoserine + H2O <=> 2-Oxobutanoate + Succinate + Ammonia (R00999, EC 2.5.1.48). Catalysed by cystathionine gamma-synthase: metB.
  2-Oxobutanoate <=> (S)-2-Aminobutanoate. (S)-2-Aminobutanoate + 2-Oxoglutarate <=> 2-Oxobutanoate + L-Glutamate (R10991, EC 2.6.1.42). Catalysed by branched-chain amino acid aminotransferase: QA637_03035, QA637_11680.
  (S)-2-Aminobutanoate => gamma-L-Glutamyl-L-2-aminobutyrate. ATP + L-Glutamate + (S)-2-Aminobutanoate <=> ADP + Orthophosphate + gamma-L-Glutamyl-L-2-aminobutyrate (R10993, EC 6.3.2.2). Catalysed by glutamate---cysteine ligase: QA637_01870.
  gamma-L-Glutamyl-L-2-aminobutyrate => Ophthalmate. ATP + gamma-L-Glutamyl-L-2-aminobutyrate + Glycine <=> ADP + Orthophosphate + Ophthalmate (R10994, EC 6.3.2.3). Catalysed by glutathione synthase: gshB (QA637_13010), QA637_23395.
  O-Succinyl-L-homoserine => L-Homocysteine. O-Succinyl-L-homoserine + Hydrogen sulfide <=> L-Homocysteine + Succinate (R01288, EC 2.5.1.48, 2.5.1.-). Catalysed by cystathionine gamma-synthase: metB; O-succinylhomoserine sulfhydrylase: QA637_00730.
  L-Cysteine <=> Pyruvate. L-Cysteine + H2O <=> Hydrogen sulfide + Pyruvate + Ammonia (R00782, EC 4.4.1.13). Catalysed by cysteine-S-conjugate beta-lyase: QA637_05605, QA637_28285; cysteine-S-conjugate beta-lyase: QA637_28965.
  3-Sulfino-L-alanine => 3-Sulfinylpyruvate. 3-Sulfino-L-alanine + 2-Oxoglutarate <=> 3-Sulfinylpyruvate + L-Glutamate (R02619, EC 2.6.1.1). Catalysed by aspartate aminotransferase: QA637_11620, QA637_16445, QA637_30215.
  Mercaptopyruvate => Pyruvate. Mercaptopyruvate + Thioredoxin <=> Hydrogen sulfide + Pyruvate + Thioredoxin disulfide (R03105, EC 2.8.1.2). Catalysed by thiosulfate/3-mercaptopyruvate sulfurtransferase: sseA (QA637_06485).
  L-Cysteine <=> Mercaptopyruvate. L-Cysteine + 2-Oxoglutarate <=> Mercaptopyruvate + Glutamate (R00896, EC 2.6.1.1). Catalysed by aspartate aminotransferase: QA637_11620, QA637_16445, QA637_30215.
  L-Cysteate <=> 3-Sulfopyruvate. L-Cysteate + 2-Oxoglutarate <=> 3-Sulfopyruvate + L-Glutamate (R02433, EC 2.6.1.1). Catalysed by aspartate aminotransferase: QA637_11620, QA637_16445, QA637_30215.
  D-Cysteine => Pyruvate. D-Cysteine + H2O <=> Hydrogen sulfide + Ammonia + Pyruvate (R01874, EC 4.4.1.15). Catalysed by D-cysteine desulfhydrase: QA637_28975.
  L-Cystine => Thiocysteine. L-Cystine + H2O <=> Pyruvate + Ammonia + Thiocysteine (R02408, EC 4.4.1.13). Catalysed by cysteine-S-conjugate beta-lyase: QA637_05605, QA637_28285; cysteine-S-conjugate beta-lyase: QA637_28965.
  L-Serine => Dehydroalanine. L-Serine <=> Dehydroalanine + H2O (R00590, EC 4.3.1.17). Catalysed by L-serine dehydratase: QA637_05230.
  O-Phospho-L-serine <=> 3-Phosphonooxypyruvate. O-Phospho-L-serine + 2-Oxoglutarate <=> 3-Phosphonooxypyruvate + L-Glutamate (R04173, EC 2.6.1.52). Catalysed by phosphoserine aminotransferase: QA637_13815.
  3-Phosphonooxypyruvate <=> 3-Phospho-D-glycerate. 3-Phospho-D-glycerate + NAD+ <=> 3-Phosphonooxypyruvate + NADH + H+ (R01513, EC 1.1.1.95). Catalysed by D-3-phosphoglycerate dehydrogenase / 2-oxoglutarate reductase: serA (QA637_13810).
  O-Phospho-L-serine => L-Cysteine. O-Phospho-L-serine + Hydrogen sulfide <=> L-Cysteine + Orthophosphate (R07274, EC 2.5.1.47). Catalysed by cysteine synthase: QA637_06495, cysK.
  1-Aminocyclopropane-1-carboxylate => 2-Oxobutanoate. 1-Aminocyclopropane-1-carboxylate + H2O <=> 2-Oxobutanoate + Ammonia (R00997, EC 3.5.99.7). Catalysed by 1-aminocyclopropane-1-carboxylate deaminase: QA637_29935, QA637_29975.
  (2R)-3-Sulfolactate <=> 3-Sulfopyruvate. (2R)-3-Sulfolactate + NAD+ <=> 3-Sulfopyruvate + NADH + H+ (R07136, EC 1.1.1.37). Catalysed by malate dehydrogenase: mdh (QA637_15545).

Modules complete in this genome
  Cysteine biosynthesis, serine => cysteine (M00021)
  Methionine biosynthesis, aspartate => homoserine => methionine (M00017)
